Pool reactions in Rhinopithecus bieti (part 1 of 2)
Subsystem of 61621 (GEMsforTrophicLevels), a genome-scale metabolic model of Rhinopithecus bieti. It holds 49 reactions and 18 genes.

1. HMR_0010, EC 3.1.1.23
   1-acylglycerol-VLDL pool + H2O -> glycerol + fatty acid-VLDL pool  (cytosol)
   Genes: ABHD12 or ABHD6 or MGLL

2. HMR_0011
   0.5 fatty acid-chylomicron pool + 0.5 fatty acid-VLDL pool -> fatty acid-uptake pool  (extracellular)

3. HMR_0012
   fatty acid-uptake pool -> 0.0001 (10Z)-heptadecenoic acid + 0.0001 (11Z,14Z)-eicosadienoic acid + 0.0001 (11Z,14Z,17Z)-eicosatrienoic acid + 0.0001 (13Z)-eicosenoic acid + 0.0001 (13Z)-octadecenoic acid + 0.0001 (13Z,16Z)-docosadienoic acid + 0.0001 (4Z,7Z,10Z,13Z,16Z)-DPA + 0.0001 (6Z,9Z)-octadecadienoic acid + 0.0001 (6Z,9Z,12Z,15Z,18Z)-TPA + 0.0001 (6Z,9Z,12Z,15Z,18Z,21Z)-THA + 0.0001 (7Z)-octadecenoic acid + 0.0001 (7Z)-tetradecenoic acid + 0.0001 (9E)-tetradecenoic acid + 0.0001 (9Z,12Z,15Z,18Z)-TTA + 0.0001 (9Z,12Z,15Z,18Z,21Z)-TPA + 0.0001 10,13,16,19-docosatetraenoic acid + 0.0001 10,13,16-docosatriynoic acid + 0.0001 12,15,18,21-tetracosatetraenoic acid + 0.0001 13,16,19-docosatrienoic acid + 0.0001 7-palmitoleic acid + 0.0001 8,11-eicosadienoic acid + 0.0001 9-eicosenoic acid + 0.0001 9-heptadecylenic acid + 0.0001 adrenic acid + 0.0082 arachidonate + 0.0001 behenic acid + 0.0001 cerotic acid + 0.0001 cis-cetoleic acid + 0.0001 cis-erucic acid + 0.0001 cis-gondoic acid + 0.0001 cis-vaccenic acid + 0.0041 DHA + 0.002 dihomo-gamma-linolenate + 0.0001 DPA + 0.0001 eicosanoate + 0.0001 elaidate + 0.001 EPA + 0.0001 gamma-linolenate + 0.0001 henicosanoic acid + 0.0001 lauric acid + 0.0001 lignocerate + 0.1535 linoleate + 0.0092 linolenate + 0.0001 margaric acid + 0.0001 mead acid + 0.0338 myristic acid + 0.0001 nervonic acid + 0.0001 nonadecylic acid + 0.3837 oleate + 0.0001 omega-3-arachidonic acid + 0.3015 palmitate + 0.0522 palmitolate + 0.0001 pentadecylic acid + 0.0001 physeteric acid + 0.046 stearate + 0.0001 stearidonic acid + 0.0001 tricosanoic acid + 0.0001 tridecylic acid + 0.0001 ximenic acid  (extracellular)

4. HMR_0013, EC 3.1.1.34
   HDL -> 20 cholesterol + 160 cholesterol-ester pool + HDL remnant  (extracellular)
   Genes: LPL

5. HMR_0014, EC 3.1.1.34
   LDL -> 680 cholesterol + 1515 cholesterol-ester pool + LDL remnant  (extracellular)
   Genes: LPL

6. HMR_0477
   2 bile-PC pool + PC-LD pool + PE-LD pool -> phospholipids extracellular pool  (extracellular)

7. HMR_0685
   fatty acid-LD-TG1 pool (liver tissue) -> 0.0001 (10Z)-heptadecenoic acid + 0.0001 (11Z,14Z)-eicosadienoic acid + 0.0001 (11Z,14Z,17Z)-eicosatrienoic acid + 0.0001 (13Z)-eicosenoic acid + 0.0001 (13Z)-octadecenoic acid + 0.0001 (13Z,16Z)-docosadienoic acid + 0.0001 (4Z,7Z,10Z,13Z,16Z)-DPA + 0.0001 (6Z,9Z)-octadecadienoic acid + 0.0001 (6Z,9Z,12Z,15Z,18Z)-TPA + 0.0001 (6Z,9Z,12Z,15Z,18Z,21Z)-THA + 0.0001 (7Z)-octadecenoic acid + 0.0001 (7Z)-tetradecenoic acid + 0.0001 (9E)-tetradecenoic acid + 0.0001 (9Z,12Z,15Z,18Z)-TTA + 0.0001 (9Z,12Z,15Z,18Z,21Z)-TPA + 0.0001 10,13,16,19-docosatetraenoic acid + 0.0001 10,13,16-docosatriynoic acid + 0.0001 12,15,18,21-tetracosatetraenoic acid + 0.0001 13,16,19-docosatrienoic acid + 0.0001 7-palmitoleic acid + 0.0001 8,11-eicosadienoic acid + 0.0001 9-eicosenoic acid + 0.0001 9-heptadecylenic acid + 0.0001 adrenic acid + 0.0024 arachidonate + 0.0001 behenic acid + 0.0001 cerotic acid + 0.0001 cis-cetoleic acid + 0.0001 cis-erucic acid + 0.0001 cis-gondoic acid + 0.0208 cis-vaccenic acid + 0.0005 DHA + 0.0013 dihomo-gamma-linolenate + 0.0017 DPA + 0.0001 eicosanoate + 0.0001 elaidate + 0.0013 EPA + 0.0048 gamma-linolenate + 0.0001 henicosanoic acid + 0.0001 lauric acid + 0.0001 lignocerate + 0.0741 linoleate + 0.0037 linolenate + 0.0001 margaric acid + 0.0001 mead acid + 0.0096 myristic acid + 0.0001 nervonic acid + 0.0001 nonadecylic acid + 0.122 oleate + 0.0001 omega-3-arachidonic acid + 0.64 palmitate + 0.0286 palmitolate + 0.0001 pentadecylic acid + 0.0001 physeteric acid + 0.082 stearate + 0.0028 stearidonic acid + 0.0001 tricosanoic acid + 0.0001 tridecylic acid + 0.0001 ximenic acid  (cytosol)
   Evidence: PMID 16137923

8. HMR_0688
   fatty acid-LD-PC pool (liver tissue) <-> 0.0005 (10Z)-heptadecenoic acid + 0.0005 (11Z,14Z)-eicosadienoic acid + 0.0005 (11Z,14Z,17Z)-eicosatrienoic acid + 0.0005 (13Z)-eicosenoic acid + 0.0005 (13Z)-octadecenoic acid + 0.0005 (13Z,16Z)-docosadienoic acid + 0.0039 (4Z,7Z,10Z,13Z,16Z)-DPA + 0.0005 (6Z,9Z)-octadecadienoic acid + 0.0005 (6Z,9Z,12Z,15Z,18Z)-TPA + 0.0005 (6Z,9Z,12Z,15Z,18Z,21Z)-THA + 0.0005 (7Z)-octadecenoic acid + 0.0005 (7Z)-tetradecenoic acid + 0.0005 (9E)-tetradecenoic acid + 0.0005 (9Z,12Z,15Z,18Z)-TTA + 0.0005 (9Z,12Z,15Z,18Z,21Z)-TPA + 0.0005 10,13,16,19-docosatetraenoic acid + 0.0005 10,13,16-docosatriynoic acid + 0.0005 12,15,18,21-tetracosatetraenoic acid + 0.0005 13,16,19-docosatrienoic acid + 0.0005 7-palmitoleic acid + 0.0005 8,11-eicosadienoic acid + 0.0005 9-eicosenoic acid + 0.0005 9-heptadecylenic acid + 0.0011 adrenic acid + 0.0709 arachidonate + 0.0005 behenic acid + 0.0005 cerotic acid + 0.0005 cis-cetoleic acid + 0.0005 cis-erucic acid + 0.0005 cis-gondoic acid + 0.0271 cis-vaccenic acid + 0.0252 DHA + 0.0228 dihomo-gamma-linolenate + 0.0056 DPA + 0.0005 eicosanoate + 0.0005 elaidate + 0.0109 EPA + 0.0036 gamma-linolenate + 0.0005 henicosanoic acid + 0.0005 lauric acid + 0.0005 lignocerate + 0.2479 linoleate + 0.0047 linolenate + 0.0005 margaric acid + 0.0005 mead acid + 0.0054 myristic acid + 0.0005 nervonic acid + 0.0005 nonadecylic acid + 0.1143 oleate + 0.0178 omega-3-arachidonic acid + 0.2781 palmitate + 0.0105 palmitolate + 0.0005 pentadecylic acid + 0.0005 physeteric acid + 0.1271 stearate + 0.0026 stearidonic acid + 0.0005 tricosanoic acid + 0.0005 tridecylic acid + 0.0005 ximenic acid  (cytosol)
   Evidence: PMID 16137923

9. HMR_0692
   fatty acid-LD-SM pool (liver tissue) <-> 0.002 (10Z)-heptadecenoic acid + 0.002 (11Z,14Z)-eicosadienoic acid + 0.002 (11Z,14Z,17Z)-eicosatrienoic acid + 0.002 (13Z)-eicosenoic acid + 0.002 (13Z)-octadecenoic acid + 0.002 (13Z,16Z)-docosadienoic acid + 0.002 (4Z,7Z,10Z,13Z,16Z)-DPA + 0.002 (6Z,9Z)-octadecadienoic acid + 0.002 (6Z,9Z,12Z,15Z,18Z)-TPA + 0.002 (6Z,9Z,12Z,15Z,18Z,21Z)-THA + 0.002 (7Z)-octadecenoic acid + 0.002 (7Z)-tetradecenoic acid + 0.002 (9E)-tetradecenoic acid + 0.002 (9Z,12Z,15Z,18Z)-TTA + 0.002 (9Z,12Z,15Z,18Z,21Z)-TPA + 0.002 10,13,16,19-docosatetraenoic acid + 0.002 10,13,16-docosatriynoic acid + 0.002 12,15,18,21-tetracosatetraenoic acid + 0.002 13,16,19-docosatrienoic acid + 0.002 7-palmitoleic acid + 0.002 8,11-eicosadienoic acid + 0.002 9-eicosenoic acid + 0.002 9-heptadecylenic acid + 0.002 adrenic acid + 0.0136 arachidonate + 0.002 behenic acid + 0.002 cerotic acid + 0.002 cis-cetoleic acid + 0.002 cis-erucic acid + 0.002 cis-gondoic acid + 0.0453 cis-vaccenic acid + 0.003 DHA + 0.002 dihomo-gamma-linolenate + 0.002 DPA + 0.002 eicosanoate + 0.002 elaidate + 0.0068 EPA + 0.002 gamma-linolenate + 0.002 henicosanoic acid + 0.002 lauric acid + 0.002 lignocerate + 0.025 linoleate + 0.0075 linolenate + 0.002 margaric acid + 0.002 mead acid + 0.011 myristic acid + 0.002 nervonic acid + 0.002 nonadecylic acid + 0.061 oleate + 0.002 omega-3-arachidonic acid + 0.557 palmitate + 0.0358 palmitolate + 0.002 pentadecylic acid + 0.002 physeteric acid + 0.138 stearate + 0.002 stearidonic acid + 0.002 tricosanoic acid + 0.002 tridecylic acid + 0.002 ximenic acid  (cytosol)
   Evidence: PMID 16137923

10. Fatty acid pool formation and breakdown (HMR_10033)
   fatty acid pool <-> 0.0004 (10Z)-heptadecenoic acid + 0.0004 (11Z,14Z)-eicosadienoic acid + 0.0004 (11Z,14Z,17Z)-eicosatrienoic acid + 0.0004 (13Z)-eicosenoic acid + 0.0004 (13Z)-octadecenoic acid + 0.0004 (13Z,16Z)-docosadienoic acid + 0.0038 (4Z,7Z,10Z,13Z,16Z)-DPA + 0.0004 (6Z,9Z)-octadecadienoic acid + 0.0004 (6Z,9Z,12Z,15Z,18Z)-TPA + 0.0004 (6Z,9Z,12Z,15Z,18Z,21Z)-THA + 0.0004 (7Z)-octadecenoic acid + 0.0004 (7Z)-tetradecenoic acid + 0.0004 (9E)-tetradecenoic acid + 0.0004 (9Z,12Z,15Z,18Z)-TTA + 0.0004 (9Z,12Z,15Z,18Z,21Z)-TPA + 0.0004 10,13,16,19-docosatetraenoic acid + 0.0004 10,13,16-docosatriynoic acid + 0.0004 12,15,18,21-tetracosatetraenoic acid + 0.0004 13,16,19-docosatrienoic acid + 0.0004 7-palmitoleic acid + 0.0004 8,11-eicosadienoic acid + 0.0004 9-eicosenoic acid + 0.0004 9-heptadecylenic acid + 0.0014 adrenic acid + 0.1083 arachidonate + 0.0004 behenic acid + 0.0004 cerotic acid + 0.0004 cis-cetoleic acid + 0.0004 cis-erucic acid + 0.0004 cis-gondoic acid + 0.025 cis-vaccenic acid + 0.0278 DHA + 0.0215 dihomo-gamma-linolenate + 0.0059 DPA + 0.0004 eicosanoate + 0.0004 elaidate + 0.0116 EPA + 0.0029 gamma-linolenate + 0.0004 henicosanoic acid + 0.0004 lauric acid + 0.0004 lignocerate + 0.1915 linoleate + 0.0084 linolenate + 0.0004 margaric acid + 0.0004 mead acid + 0.0133 myristic acid + 0.0004 nervonic acid + 0.0004 nonadecylic acid + 0.1545 oleate + 0.0115 omega-3-arachidonic acid + 0.222 palmitate + 0.0219 palmitolate + 0.0004 pentadecylic acid + 0.0004 physeteric acid + 0.1498 stearate + 0.0025 stearidonic acid + 0.0004 tricosanoic acid + 0.0004 tridecylic acid + 0.0004 ximenic acid  (cytosol)

11. HMR_0686
   fatty acid-LD-TG2 pool (liver tissue) -> 0.0001 (10Z)-heptadecenoic acid + 0.0001 (11Z,14Z)-eicosadienoic acid + 0.0001 (11Z,14Z,17Z)-eicosatrienoic acid + 0.0001 (13Z)-eicosenoic acid + 0.0001 (13Z)-octadecenoic acid + 0.0001 (13Z,16Z)-docosadienoic acid + 0.0016 (4Z,7Z,10Z,13Z,16Z)-DPA + 0.0001 (6Z,9Z)-octadecadienoic acid + 0.0001 (6Z,9Z,12Z,15Z,18Z)-TPA + 0.0001 (6Z,9Z,12Z,15Z,18Z,21Z)-THA + 0.0001 (7Z)-octadecenoic acid + 0.0001 (7Z)-tetradecenoic acid + 0.0001 (9E)-tetradecenoic acid + 0.0001 (9Z,12Z,15Z,18Z)-TTA + 0.0001 (9Z,12Z,15Z,18Z,21Z)-TPA + 0.0001 10,13,16,19-docosatetraenoic acid + 0.0001 10,13,16-docosatriynoic acid + 0.0001 12,15,18,21-tetracosatetraenoic acid + 0.0001 13,16,19-docosatrienoic acid + 0.0001 7-palmitoleic acid + 0.0001 8,11-eicosadienoic acid + 0.0001 9-eicosenoic acid + 0.0001 9-heptadecylenic acid + 0.0032 adrenic acid + 0.0521 arachidonate + 0.0001 behenic acid + 0.0001 cerotic acid + 0.0001 cis-cetoleic acid + 0.0001 cis-erucic acid + 0.0001 cis-gondoic acid + 0.0217 cis-vaccenic acid + 0.0081 DHA + 0.0023 dihomo-gamma-linolenate + 0.0018 DPA + 0.0001 eicosanoate + 0.0001 elaidate + 0.0003 EPA + 0.003 gamma-linolenate + 0.0001 henicosanoic acid + 0.0001 lauric acid + 0.0001 lignocerate + 0.281 linoleate + 0.0119 linolenate + 0.0001 margaric acid + 0.0001 mead acid + 0.0024 myristic acid + 0.0001 nervonic acid + 0.0001 nonadecylic acid + 0.4226 oleate + 0.0001 omega-3-arachidonic acid + 0.12 palmitate + 0.0229 palmitolate + 0.0001 pentadecylic acid + 0.0001 physeteric acid + 0.0384 stearate + 0.0025 stearidonic acid + 0.0001 tricosanoic acid + 0.0001 tridecylic acid + 0.0001 ximenic acid  (cytosol)
   Evidence: PMID 16137923

12. HMR_0687
   fatty acid-LD-TG3 pool (liver tissue) -> 0.0001 (10Z)-heptadecenoic acid + 0.0001 (11Z,14Z)-eicosadienoic acid + 0.0001 (11Z,14Z,17Z)-eicosatrienoic acid + 0.0001 (13Z)-eicosenoic acid + 0.0001 (13Z)-octadecenoic acid + 0.0001 (13Z,16Z)-docosadienoic acid + 0.0011 (4Z,7Z,10Z,13Z,16Z)-DPA + 0.0001 (6Z,9Z)-octadecadienoic acid + 0.0001 (6Z,9Z,12Z,15Z,18Z)-TPA + 0.0001 (6Z,9Z,12Z,15Z,18Z,21Z)-THA + 0.0001 (7Z)-octadecenoic acid + 0.0001 (7Z)-tetradecenoic acid + 0.0001 (9E)-tetradecenoic acid + 0.0001 (9Z,12Z,15Z,18Z)-TTA + 0.0001 (9Z,12Z,15Z,18Z,21Z)-TPA + 0.0001 10,13,16,19-docosatetraenoic acid + 0.0001 10,13,16-docosatriynoic acid + 0.0001 12,15,18,21-tetracosatetraenoic acid + 0.0001 13,16,19-docosatrienoic acid + 0.0001 7-palmitoleic acid + 0.0001 8,11-eicosadienoic acid + 0.0001 9-eicosenoic acid + 0.0001 9-heptadecylenic acid + 0.0022 adrenic acid + 0.0264 arachidonate + 0.0001 behenic acid + 0.0001 cerotic acid + 0.0001 cis-cetoleic acid + 0.0001 cis-erucic acid + 0.0001 cis-gondoic acid + 0.0194 cis-vaccenic acid + 0.0221 DHA + 0.0141 dihomo-gamma-linolenate + 0.0038 DPA + 0.0001 eicosanoate + 0.0001 elaidate + 0.0035 EPA + 0.0081 gamma-linolenate + 0.0001 henicosanoic acid + 0.0001 lauric acid + 0.0001 lignocerate + 0.278 linoleate + 0.0023 linolenate + 0.0001 margaric acid + 0.0001 mead acid + 0.003 myristic acid + 0.0001 nervonic acid + 0.0001 nonadecylic acid + 0.4519 oleate + 0.0001 omega-3-arachidonic acid + 0.0849 palmitate + 0.014 palmitolate + 0.0001 pentadecylic acid + 0.0001 physeteric acid + 0.0584 stearate + 0.0026 stearidonic acid + 0.0001 tricosanoic acid + 0.0001 tridecylic acid + 0.0001 ximenic acid  (cytosol)
   Evidence: PMID 16137923

13. HMR_0689
   fatty acid-LD-PE pool (liver tissue) -> 0.0005 (10Z)-heptadecenoic acid + 0.0005 (11Z,14Z)-eicosadienoic acid + 0.0005 (11Z,14Z,17Z)-eicosatrienoic acid + 0.0005 (13Z)-eicosenoic acid + 0.0005 (13Z)-octadecenoic acid + 0.0005 (13Z,16Z)-docosadienoic acid + 0.0052 (4Z,7Z,10Z,13Z,16Z)-DPA + 0.0005 (6Z,9Z)-octadecadienoic acid + 0.0005 (6Z,9Z,12Z,15Z,18Z)-TPA + 0.0005 (6Z,9Z,12Z,15Z,18Z,21Z)-THA + 0.0005 (7Z)-octadecenoic acid + 0.0005 (7Z)-tetradecenoic acid + 0.0005 (9E)-tetradecenoic acid + 0.0005 (9Z,12Z,15Z,18Z)-TTA + 0.0005 (9Z,12Z,15Z,18Z,21Z)-TPA + 0.0005 10,13,16,19-docosatetraenoic acid + 0.0005 10,13,16-docosatriynoic acid + 0.0005 12,15,18,21-tetracosatetraenoic acid + 0.0005 13,16,19-docosatrienoic acid + 0.0005 7-palmitoleic acid + 0.0005 8,11-eicosadienoic acid + 0.0005 9-eicosenoic acid + 0.0005 9-heptadecylenic acid + 0.0007 adrenic acid + 0.2125 arachidonate + 0.0005 behenic acid + 0.0005 cerotic acid + 0.0005 cis-cetoleic acid + 0.0005 cis-erucic acid + 0.0005 cis-gondoic acid + 0.0285 cis-vaccenic acid + 0.0459 DHA + 0.0411 dihomo-gamma-linolenate + 0.0067 DPA + 0.0005 eicosanoate + 0.0005 elaidate + 0.0221 EPA + 0.0011 gamma-linolenate + 0.0005 henicosanoic acid + 0.0005 lauric acid + 0.0005 lignocerate + 0.1312 linoleate + 0.0166 linolenate + 0.0005 margaric acid + 0.0005 mead acid + 0.0319 myristic acid + 0.0005 nervonic acid + 0.0005 nonadecylic acid + 0.0619 oleate + 0.0163 omega-3-arachidonic acid + 0.1243 palmitate + 0.0327 palmitolate + 0.0005 pentadecylic acid + 0.0005 physeteric acid + 0.1983 stearate + 0.0025 stearidonic acid + 0.0005 tricosanoic acid + 0.0005 tridecylic acid + 0.0005 ximenic acid  (cytosol)
   Evidence: PMID 16137923

14. HMR_0690
   fatty acid-LD-PS pool (liver tissue) -> 0.0005 (10Z)-heptadecenoic acid + 0.0005 (11Z,14Z)-eicosadienoic acid + 0.0005 (11Z,14Z,17Z)-eicosatrienoic acid + 0.0005 (13Z)-eicosenoic acid + 0.0005 (13Z)-octadecenoic acid + 0.0005 (13Z,16Z)-docosadienoic acid + 0.0055 (4Z,7Z,10Z,13Z,16Z)-DPA + 0.0005 (6Z,9Z)-octadecadienoic acid + 0.0005 (6Z,9Z,12Z,15Z,18Z)-TPA + 0.0005 (6Z,9Z,12Z,15Z,18Z,21Z)-THA + 0.0005 (7Z)-octadecenoic acid + 0.0005 (7Z)-tetradecenoic acid + 0.0005 (9E)-tetradecenoic acid + 0.0005 (9Z,12Z,15Z,18Z)-TTA + 0.0005 (9Z,12Z,15Z,18Z,21Z)-TPA + 0.0005 10,13,16,19-docosatetraenoic acid + 0.0005 10,13,16-docosatriynoic acid + 0.0005 12,15,18,21-tetracosatetraenoic acid + 0.0005 13,16,19-docosatrienoic acid + 0.0005 7-palmitoleic acid + 0.0005 8,11-eicosadienoic acid + 0.0005 9-eicosenoic acid + 0.0005 9-heptadecylenic acid + 0.0043 adrenic acid + 0.2005 arachidonate + 0.0005 behenic acid + 0.0005 cerotic acid + 0.0005 cis-cetoleic acid + 0.0005 cis-erucic acid + 0.0005 cis-gondoic acid + 0.0131 cis-vaccenic acid + 0.0931 DHA + 0.0089 dihomo-gamma-linolenate + 0.0329 DPA + 0.0005 eicosanoate + 0.0005 elaidate + 0.0286 EPA + 0.0011 gamma-linolenate + 0.0005 henicosanoic acid + 0.0005 lauric acid + 0.0005 lignocerate + 0.0177 linoleate + 0.0035 linolenate + 0.0005 margaric acid + 0.0005 mead acid + 0.0055 myristic acid + 0.0005 nervonic acid + 0.0005 nonadecylic acid + 0.0323 oleate + 0.0174 omega-3-arachidonic acid + 0.0337 palmitate + 0.0058 palmitolate + 0.0005 pentadecylic acid + 0.0005 physeteric acid + 0.4731 stearate + 0.0025 stearidonic acid + 0.0005 tricosanoic acid + 0.0005 tridecylic acid + 0.0005 ximenic acid  (cytosol)
   Evidence: PMID 16137923

15. HMR_0691
   fatty acid-LD-PI pool (liver tissue) -> 0.0005 (10Z)-heptadecenoic acid + 0.0005 (11Z,14Z)-eicosadienoic acid + 0.0005 (11Z,14Z,17Z)-eicosatrienoic acid + 0.0005 (13Z)-eicosenoic acid + 0.0005 (13Z)-octadecenoic acid + 0.0005 (13Z,16Z)-docosadienoic acid + 0.0124 (4Z,7Z,10Z,13Z,16Z)-DPA + 0.0005 (6Z,9Z)-octadecadienoic acid + 0.0005 (6Z,9Z,12Z,15Z,18Z)-TPA + 0.0005 (6Z,9Z,12Z,15Z,18Z,21Z)-THA + 0.0005 (7Z)-octadecenoic acid + 0.0005 (7Z)-tetradecenoic acid + 0.0005 (9E)-tetradecenoic acid + 0.0005 (9Z,12Z,15Z,18Z)-TTA + 0.0005 (9Z,12Z,15Z,18Z,21Z)-TPA + 0.0005 10,13,16,19-docosatetraenoic acid + 0.0005 10,13,16-docosatriynoic acid + 0.0005 12,15,18,21-tetracosatetraenoic acid + 0.0005 13,16,19-docosatrienoic acid + 0.0005 7-palmitoleic acid + 0.0005 8,11-eicosadienoic acid + 0.0005 9-eicosenoic acid + 0.0005 9-heptadecylenic acid + 0.0031 adrenic acid + 0.2118 arachidonate + 0.0005 behenic acid + 0.0005 cerotic acid + 0.0005 cis-cetoleic acid + 0.0005 cis-erucic acid + 0.0005 cis-gondoic acid + 0.0266 cis-vaccenic acid + 0.0269 DHA + 0.0228 dihomo-gamma-linolenate + 0.0101 DPA + 0.0005 eicosanoate + 0.0005 elaidate + 0.0043 EPA + 0.0012 gamma-linolenate + 0.0005 henicosanoic acid + 0.0005 lauric acid + 0.0005 lignocerate + 0.0678 linoleate + 0.0019 linolenate + 0.0005 margaric acid + 0.0005 mead acid + 0.0056 myristic acid + 0.0005 nervonic acid + 0.0005 nonadecylic acid + 0.136 oleate + 0.0179 omega-3-arachidonic acid + 0.0678 palmitate + 0.0053 palmitolate + 0.0005 pentadecylic acid + 0.0005 physeteric acid + 0.3553 stearate + 0.0027 stearidonic acid + 0.0005 tricosanoic acid + 0.0005 tridecylic acid + 0.0005 ximenic acid  (cytosol)
   Evidence: PMID 16137923

16. HMR_1185
   4(R)-hydroxy-dodec-(6Z)-enoate + CoA -> (2E)-dodecenoyl-CoA + H+ + O2  (mitochondria)

17. HMR_1227
   4(S)-hydroxy-dodec-(6Z)-enoate + CoA -> (2E)-dodecenoyl-CoA + H+ + O2  (mitochondria)

18. HMR_5233
   HDL remnant -> 2 apoA1 + 30 H+ + 90 PC-LD pool + 25 PE-LD pool + 30 PS-LD pool + 75 SM pool  (lysosome)

19. HMR_5234
   2 apoA1 + 20 cholesterol + 160 cholesterol-ester pool + 30 H+ + 90 PC-LD pool + 25 PE-LD pool + 30 PS-LD pool + 75 SM pool -> HDL  (endoplasmic reticulum)

20. HMR_5238
   LDL remnant -> 25 2-lysolecithin pool + apoB100 + 110 CDP-diacylglycerol-LD-PI pool + 220 H+ + 425 PC-LD pool + 30 PE-LD pool + 160 SM pool  (lysosome)

21. HMR_5239
   25 2-lysolecithin pool + apoB100 + 110 CDP-diacylglycerol-LD-PI pool + 680 cholesterol + 1515 cholesterol-ester pool + 220 H+ + 425 PC-LD pool + 30 PE-LD pool + 160 SM pool -> LDL  (endoplasmic reticulum)

22. HMR_5243
   VLDL remnant -> 165 2-lysolecithin pool + apoB100 + 7 apoE + 500 cholesterol + 1645 cholesterol-ester pool + H+ + 2165 PC-LD pool + 185 PE-LD pool + PI pool + 755 SM pool  (lysosome)

23. cholesterol-ester pool formation and breakdown (HMR_10037)
   cholesterol-ester pool <-> 0.0004 cholesterol-ester-10,13,16,19-docosa + 0.0004 cholesterol-ester-10,13,16-docosa + 0.0004 cholesterol-ester-10-hepta + 0.0004 cholesterol-ester-11,14,17-eico + 0.0004 cholesterol-ester-11,14-eicosa + 0.0004 cholesterol-ester-11-docose + 0.0004 cholesterol-ester-11-eico + 0.0004 cholesterol-ester-12,15,18,21-tetracosa + 0.0004 cholesterol-ester-13,16,19-doco + 0.0004 cholesterol-ester-13,16-docosa + 0.0004 cholesterol-ester-13-docose + 0.0004 cholesterol-ester-13-eicose + 0.0004 cholesterol-ester-13-octade + 0.0004 cholesterol-ester-15-tetra + 0.0278 cholesterol-ester-4,7,10,13,16,19-doco + 0.0038 cholesterol-ester-4,7,10,13,16-docosa + 0.0116 cholesterol-ester-5,8,11,14,17-eico + 0.0004 cholesterol-ester-5,8,11-eico + 0.0004 cholesterol-ester-5-tetra + 0.0004 cholesterol-ester-6,9,12,15,18,21-tetra + 0.0004 cholesterol-ester-6,9,12,15,18-tetraco + 0.0025 cholesterol-ester-6,9,12,15-octa + 0.0004 cholesterol-ester-6,9-octa + 0.0059 cholesterol-ester-7,10,13,16,19-docosa + 0.0014 cholesterol-ester-7,10,13,16-docosa + 0.0004 cholesterol-ester-7-hexa + 0.0004 cholesterol-ester-7-octade + 0.0004 cholesterol-ester-7-tetrade + 0.0115 cholesterol-ester-8,11,14,17-eico + 0.0004 cholesterol-ester-8,11-eico + 0.0004 cholesterol-ester-9,12,15,18,21-tetra + 0.0004 cholesterol-ester-9,12,15,18-tetraco + 0.0004 cholesterol-ester-9-eicose + 0.0004 cholesterol-ester-9-heptade + 0.0004 cholesterol-ester-9-octa + 0.0004 cholesterol-ester-9-tetrade + 0.1083 cholesterol-ester-arach + 0.025 cholesterol-ester-cis-vac + 0.0215 cholesterol-ester-dihomo-gamma + 0.0004 cholesterol-ester-docosa + 0.0004 cholesterol-ester-eico + 0.0029 cholesterol-ester-gamma-lin + 0.0004 cholesterol-ester-heneico + 0.0004 cholesterol-ester-hepta + 0.0004 cholesterol-ester-hexacosa + 0.0004 cholesterol-ester-hexecose + 0.0004 cholesterol-ester-laur + 0.1915 cholesterol-ester-lin + 0.0084 cholesterol-ester-linolen + 0.0133 cholesterol-ester-myrist + 0.0004 cholesterol-ester-nanode + 0.1545 cholesterol-ester-ol + 0.222 cholesterol-ester-palm + 0.0219 cholesterol-ester-palmn + 0.0004 cholesterol-ester-penta + 0.1498 cholesterol-ester-stea + 0.0004 cholesterol-ester-tetraco + 0.0004 cholesterol-ester-trico + 0.0004 cholesterol-ester-tridec  (lysosome)

24. HMR_5244
   165 2-lysolecithin pool + apoB100 + 7 apoE + 500 cholesterol + 1645 cholesterol-ester pool + H+ + 2165 PC-LD pool + 185 PE-LD pool + PI pool + 755 SM pool + 10385 TAG-VLDL pool -> VLDL  (endoplasmic reticulum)

25. HMR_5247
   chylomicron remnant -> 2-lysolecithin pool + apoB48 + apoE + 2 cholesterol + 3 cholesterol-ester pool + 2 H+ + PC-LD pool + PE-LD pool + PI pool + PS-LD pool + SM pool + 90 TAG-chylomicron pool  (lysosome)

26. HMR_5257
   fatty acid-LD-PC pool (liver tissue) -> 0.0005 (10Z)-heptadecenoic acid + 0.0005 (11Z,14Z)-eicosadienoic acid + 0.0005 (11Z,14Z,17Z)-eicosatrienoic acid + 0.0005 (13Z)-eicosenoic acid + 0.0005 (13Z)-octadecenoic acid + 0.0005 (13Z,16Z)-docosadienoic acid + 0.0039 (4Z,7Z,10Z,13Z,16Z)-DPA + 0.0005 (6Z,9Z)-octadecadienoic acid + 0.0005 (6Z,9Z,12Z,15Z,18Z)-TPA + 0.0005 (6Z,9Z,12Z,15Z,18Z,21Z)-THA + 0.0005 (7Z)-octadecenoic acid + 0.0005 (7Z)-tetradecenoic acid + 0.0005 (9E)-tetradecenoic acid + 0.0005 (9Z,12Z,15Z,18Z)-TTA + 0.0005 (9Z,12Z,15Z,18Z,21Z)-TPA + 0.0005 10,13,16,19-docosatetraenoic acid + 0.0005 10,13,16-docosatriynoic acid + 0.0005 12,15,18,21-tetracosatetraenoic acid + 0.0005 13,16,19-docosatrienoic acid + 0.0005 7-palmitoleic acid + 0.0005 8,11-eicosadienoic acid + 0.0005 9-eicosenoic acid + 0.0005 9-heptadecylenic acid + 0.0011 adrenic acid + 0.0709 arachidonate + 0.0005 behenic acid + 0.0005 cerotic acid + 0.0005 cis-cetoleic acid + 0.0005 cis-erucic acid + 0.0005 cis-gondoic acid + 0.0271 cis-vaccenic acid + 0.0252 DHA + 0.0228 dihomo-gamma-linolenate + 0.0056 DPA + 0.0005 eicosanoate + 0.0005 elaidate + 0.0109 EPA + 0.0036 gamma-linolenate + 0.0005 henicosanoic acid + 0.0005 lauric acid + 0.0005 lignocerate + 0.2479 linoleate + 0.0047 linolenate + 0.0005 margaric acid + 0.0005 mead acid + 0.0054 myristic acid + 0.0005 nervonic acid + 0.0005 nonadecylic acid + 0.1143 oleate + 0.0178 omega-3-arachidonic acid + 0.2781 palmitate + 0.0105 palmitolate + 0.0005 pentadecylic acid + 0.0005 physeteric acid + 0.1271 stearate + 0.0026 stearidonic acid + 0.0005 tricosanoic acid + 0.0005 tridecylic acid + 0.0005 ximenic acid  (endoplasmic reticulum)
   Evidence: PMID 16137923

27. Fatty acid pool formation and breakdown (HMR_10034)
   fatty acid pool <-> 0.0004 (10Z)-heptadecenoic acid + 0.0004 (11Z,14Z)-eicosadienoic acid + 0.0004 (11Z,14Z,17Z)-eicosatrienoic acid + 0.0004 (13Z)-eicosenoic acid + 0.0004 (13Z)-octadecenoic acid + 0.0004 (13Z,16Z)-docosadienoic acid + 0.0038 (4Z,7Z,10Z,13Z,16Z)-DPA + 0.0004 (6Z,9Z)-octadecadienoic acid + 0.0004 (6Z,9Z,12Z,15Z,18Z)-TPA + 0.0004 (6Z,9Z,12Z,15Z,18Z,21Z)-THA + 0.0004 (7Z)-octadecenoic acid + 0.0004 (7Z)-tetradecenoic acid + 0.0004 (9E)-tetradecenoic acid + 0.0004 (9Z,12Z,15Z,18Z)-TTA + 0.0004 (9Z,12Z,15Z,18Z,21Z)-TPA + 0.0004 10,13,16,19-docosatetraenoic acid + 0.0004 10,13,16-docosatriynoic acid + 0.0004 12,15,18,21-tetracosatetraenoic acid + 0.0004 13,16,19-docosatrienoic acid + 0.0004 7-palmitoleic acid + 0.0004 8,11-eicosadienoic acid + 0.0004 9-eicosenoic acid + 0.0004 9-heptadecylenic acid + 0.0014 adrenic acid + 0.1083 arachidonate + 0.0004 behenic acid + 0.0004 cerotic acid + 0.0004 cis-cetoleic acid + 0.0004 cis-erucic acid + 0.0004 cis-gondoic acid + 0.025 cis-vaccenic acid + 0.0278 DHA + 0.0215 dihomo-gamma-linolenate + 0.0059 DPA + 0.0004 eicosanoate + 0.0004 elaidate + 0.0116 EPA + 0.0029 gamma-linolenate + 0.0004 henicosanoic acid + 0.0004 lauric acid + 0.0004 lignocerate + 0.1915 linoleate + 0.0084 linolenate + 0.0004 margaric acid + 0.0004 mead acid + 0.0133 myristic acid + 0.0004 nervonic acid + 0.0004 nonadecylic acid + 0.1545 oleate + 0.0115 omega-3-arachidonic acid + 0.222 palmitate + 0.0219 palmitolate + 0.0004 pentadecylic acid + 0.0004 physeteric acid + 0.1498 stearate + 0.0025 stearidonic acid + 0.0004 tricosanoic acid + 0.0004 tridecylic acid + 0.0004 ximenic acid  (endoplasmic reticulum)

28. HMR_9022
   TAG-extraction -> 0.5 TAG-chylomicron pool + 0.5 TAG-VLDL pool  (extracellular)

29. 1-acylglycerol-3-phosphate pool formation and breakdown (HMR_10035)
   1-acylglycerol-3P pool <-> 0.0004 1-acylglycerol-3P-10,13,16,19-doco + 0.0004 1-acylglycerol-3P-10,13,16-docosa + 0.0004 1-acylglycerol-3P-10-heptade + 0.0004 1-acylglycerol-3P-11,14,17-eico + 0.0004 1-acylglycerol-3P-11,14-eicosa + 0.0004 1-acylglycerol-3P-11-docose + 0.0004 1-acylglycerol-3P-11-eico + 0.0004 1-acylglycerol-3P-12,15,18,21-tetra + 0.0004 1-acylglycerol-3P-13,16,19-doco + 0.0004 1-acylglycerol-3P-13,16-docosa + 0.0004 1-acylglycerol-3P-13-docose + 0.0004 1-acylglycerol-3P-13-eicose + 0.0004 1-acylglycerol-3P-13-octade + 0.0004 1-acylglycerol-3P-15-tetra + 0.0278 1-acylglycerol-3P-4,7,10,13,16,19-doco + 0.0038 1-acylglycerol-3P-4,7,10,13,16-docosa + 0.0116 1-acylglycerol-3P-5,8,11,14,17-eico + 0.0004 1-acylglycerol-3P-5,8,11-eico + 0.0004 1-acylglycerol-3P-5-tetrade + 0.0004 1-acylglycerol-3P-6,9,12,15,18,21-tetra + 0.0004 1-acylglycerol-3P-6,9,12,15,18-tetraco + 0.0025 1-acylglycerol-3P-6,9,12,15-octa + 0.0004 1-acylglycerol-3P-6,9-octa + 0.0059 1-acylglycerol-3P-7,10,13,16,19-docosa + 0.0014 1-acylglycerol-3P-7,10,13,16-docosa + 0.0004 1-acylglycerol-3P-7-hexade + 0.0004 1-acylglycerol-3P-7-octade + 0.0004 1-acylglycerol-3P-7-tetrade + 0.0115 1-acylglycerol-3P-8,11,14,17-eico + 0.0004 1-acylglycerol-3P-8,11-eico + 0.0004 1-acylglycerol-3P-9,12,15,18,21-tetra + 0.0004 1-acylglycerol-3P-9,12,15,18-tetraco + 0.0004 1-acylglycerol-3P-9-eicose + 0.0004 1-acylglycerol-3P-9-heptade + 0.0004 1-acylglycerol-3P-9-octade + 0.0004 1-acylglycerol-3P-9-tetrade + 0.1083 1-acylglycerol-3P-arach + 0.025 1-acylglycerol-3P-cis-vac + 0.0215 1-acylglycerol-3P-dihomo-gamma + 0.0004 1-acylglycerol-3P-docosa + 0.0004 1-acylglycerol-3P-eico + 0.0029 1-acylglycerol-3P-gamma-lin + 0.0004 1-acylglycerol-3P-heneico + 0.0004 1-acylglycerol-3P-heptade + 0.0004 1-acylglycerol-3P-hexacosa + 0.0004 1-acylglycerol-3P-hexecose + 0.0004 1-acylglycerol-3P-laur + 0.1915 1-acylglycerol-3P-lin + 0.0084 1-acylglycerol-3P-linolen + 0.0133 1-acylglycerol-3P-myrist + 0.0004 1-acylglycerol-3P-nanode + 0.1545 1-acylglycerol-3P-ol + 0.222 1-acylglycerol-3P-palm + 0.0219 1-acylglycerol-3P-palmn + 0.0004 1-acylglycerol-3P-pentade + 0.1498 1-acylglycerol-3P-stea + 0.0004 1-acylglycerol-3P-tetraco + 0.0004 1-acylglycerol-3P-trico + 0.0004 1-acylglycerol-3P-tridec  (cytosol)

30. HMR_0555
   0.0001 1-acylglycerol-3P-10,13,16,19-doco + 0.0001 1-acylglycerol-3P-10,13,16-docosa + 0.0001 1-acylglycerol-3P-10-heptade + 0.0001 1-acylglycerol-3P-11,14,17-eico + 0.0001 1-acylglycerol-3P-11,14-eicosa + 0.0001 1-acylglycerol-3P-11-docose + 0.0001 1-acylglycerol-3P-11-eico + 0.0001 1-acylglycerol-3P-12,15,18,21-tetra + 0.0001 1-acylglycerol-3P-13,16,19-doco + 0.0001 1-acylglycerol-3P-13,16-docosa + 0.0001 1-acylglycerol-3P-13-docose + 0.0001 1-acylglycerol-3P-13-eicose + 0.0001 1-acylglycerol-3P-13-octade + 0.0001 1-acylglycerol-3P-15-tetra + 0.0005 1-acylglycerol-3P-4,7,10,13,16,19-doco + 0.0001 1-acylglycerol-3P-4,7,10,13,16-docosa + 0.0013 1-acylglycerol-3P-5,8,11,14,17-eico + 0.0001 1-acylglycerol-3P-5,8,11-eico + 0.0001 1-acylglycerol-3P-5-tetrade + 0.0001 1-acylglycerol-3P-6,9,12,15,18,21-tetra + 0.0001 1-acylglycerol-3P-6,9,12,15,18-tetraco + 0.0028 1-acylglycerol-3P-6,9,12,15-octa + 0.0001 1-acylglycerol-3P-6,9-octa + 0.0017 1-acylglycerol-3P-7,10,13,16,19-docosa + 0.0001 1-acylglycerol-3P-7,10,13,16-docosa + 0.0286 1-acylglycerol-3P-7-hexade + 0.0001 1-acylglycerol-3P-7-octade + 0.0001 1-acylglycerol-3P-7-tetrade + 0.0001 1-acylglycerol-3P-8,11,14,17-eico + 0.0001 1-acylglycerol-3P-8,11-eico + 0.0001 1-acylglycerol-3P-9,12,15,18,21-tetra + 0.0001 1-acylglycerol-3P-9,12,15,18-tetraco + 0.0001 1-acylglycerol-3P-9-eicose + 0.0001 1-acylglycerol-3P-9-heptade + 0.0001 1-acylglycerol-3P-9-octade + 0.0001 1-acylglycerol-3P-9-tetrade + 0.0024 1-acylglycerol-3P-arach + 0.0208 1-acylglycerol-3P-cis-vac + 0.0013 1-acylglycerol-3P-dihomo-gamma + 0.0001 1-acylglycerol-3P-docosa + 0.0001 1-acylglycerol-3P-eico + 0.0048 1-acylglycerol-3P-gamma-lin + 0.0001 1-acylglycerol-3P-heneico + 0.0001 1-acylglycerol-3P-heptade + 0.0001 1-acylglycerol-3P-hexacosa + 0.0001 1-acylglycerol-3P-hexecose + 0.0001 1-acylglycerol-3P-laur + 0.0741 1-acylglycerol-3P-lin + 0.0037 1-acylglycerol-3P-linolen + 0.0096 1-acylglycerol-3P-myrist + 0.0001 1-acylglycerol-3P-nanode + 0.122 1-acylglycerol-3P-ol + 0.64 1-acylglycerol-3P-palm + 0.0001 1-acylglycerol-3P-palmn + 0.0001 1-acylglycerol-3P-pentade + 0.082 1-acylglycerol-3P-stea + 0.0001 1-acylglycerol-3P-tetraco + 0.0001 1-acylglycerol-3P-trico + 0.0001 1-acylglycerol-3P-tridec -> 1-acylglycerol-3P-LD-TG1 pool (liver tissue)  (cytosol)
   Evidence: PMID 16137923

31. HMR_0556
   0.0005 1-acylglycerol-3P-10,13,16,19-doco + 0.0005 1-acylglycerol-3P-10,13,16-docosa + 0.0005 1-acylglycerol-3P-10-heptade + 0.0005 1-acylglycerol-3P-11,14,17-eico + 0.0005 1-acylglycerol-3P-11,14-eicosa + 0.0005 1-acylglycerol-3P-11-docose + 0.0005 1-acylglycerol-3P-11-eico + 0.0005 1-acylglycerol-3P-12,15,18,21-tetra + 0.0005 1-acylglycerol-3P-13,16,19-doco + 0.0005 1-acylglycerol-3P-13,16-docosa + 0.0005 1-acylglycerol-3P-13-docose + 0.0005 1-acylglycerol-3P-13-eicose + 0.0005 1-acylglycerol-3P-13-octade + 0.0005 1-acylglycerol-3P-15-tetra + 0.0252 1-acylglycerol-3P-4,7,10,13,16,19-doco + 0.0039 1-acylglycerol-3P-4,7,10,13,16-docosa + 0.0109 1-acylglycerol-3P-5,8,11,14,17-eico + 0.0005 1-acylglycerol-3P-5,8,11-eico + 0.0005 1-acylglycerol-3P-5-tetrade + 0.0005 1-acylglycerol-3P-6,9,12,15,18,21-tetra + 0.0005 1-acylglycerol-3P-6,9,12,15,18-tetraco + 0.0026 1-acylglycerol-3P-6,9,12,15-octa + 0.0005 1-acylglycerol-3P-6,9-octa + 0.0056 1-acylglycerol-3P-7,10,13,16,19-docosa + 0.0011 1-acylglycerol-3P-7,10,13,16-docosa + 0.0105 1-acylglycerol-3P-7-hexade + 0.0005 1-acylglycerol-3P-7-octade + 0.0005 1-acylglycerol-3P-7-tetrade + 0.0178 1-acylglycerol-3P-8,11,14,17-eico + 0.0005 1-acylglycerol-3P-8,11-eico + 0.0005 1-acylglycerol-3P-9,12,15,18,21-tetra + 0.0005 1-acylglycerol-3P-9,12,15,18-tetraco + 0.0005 1-acylglycerol-3P-9-eicose + 0.0005 1-acylglycerol-3P-9-heptade + 0.0005 1-acylglycerol-3P-9-octade + 0.0005 1-acylglycerol-3P-9-tetrade + 0.0709 1-acylglycerol-3P-arach + 0.0271 1-acylglycerol-3P-cis-vac + 0.0228 1-acylglycerol-3P-dihomo-gamma + 0.0005 1-acylglycerol-3P-docosa + 0.0005 1-acylglycerol-3P-eico + 0.0036 1-acylglycerol-3P-gamma-lin + 0.0005 1-acylglycerol-3P-heneico + 0.0005 1-acylglycerol-3P-heptade + 0.0005 1-acylglycerol-3P-hexacosa + 0.0005 1-acylglycerol-3P-hexecose + 0.0005 1-acylglycerol-3P-laur + 0.2479 1-acylglycerol-3P-lin + 0.0047 1-acylglycerol-3P-linolen + 0.0054 1-acylglycerol-3P-myrist + 0.0005 1-acylglycerol-3P-nanode + 0.1143 1-acylglycerol-3P-ol + 0.2781 1-acylglycerol-3P-palm + 0.0005 1-acylglycerol-3P-palmn + 0.0005 1-acylglycerol-3P-pentade + 0.1271 1-acylglycerol-3P-stea + 0.0005 1-acylglycerol-3P-tetraco + 0.0005 1-acylglycerol-3P-trico + 0.0005 1-acylglycerol-3P-tridec -> 1-acylglycerol-3P-LD-PC pool (liver tissue)  (cytosol)
   Evidence: PMID 16137924

32. HMR_0557
   0.0005 1-acylglycerol-3P-10,13,16,19-doco + 0.0005 1-acylglycerol-3P-10,13,16-docosa + 0.0005 1-acylglycerol-3P-10-heptade + 0.0005 1-acylglycerol-3P-11,14,17-eico + 0.0005 1-acylglycerol-3P-11,14-eicosa + 0.0005 1-acylglycerol-3P-11-docose + 0.0005 1-acylglycerol-3P-11-eico + 0.0005 1-acylglycerol-3P-12,15,18,21-tetra + 0.0005 1-acylglycerol-3P-13,16,19-doco + 0.0005 1-acylglycerol-3P-13,16-docosa + 0.0005 1-acylglycerol-3P-13-docose + 0.0005 1-acylglycerol-3P-13-eicose + 0.0005 1-acylglycerol-3P-13-octade + 0.0005 1-acylglycerol-3P-15-tetra + 0.0459 1-acylglycerol-3P-4,7,10,13,16,19-doco + 0.0052 1-acylglycerol-3P-4,7,10,13,16-docosa + 0.0221 1-acylglycerol-3P-5,8,11,14,17-eico + 0.0005 1-acylglycerol-3P-5,8,11-eico + 0.0005 1-acylglycerol-3P-5-tetrade + 0.0005 1-acylglycerol-3P-6,9,12,15,18,21-tetra + 0.0005 1-acylglycerol-3P-6,9,12,15,18-tetraco + 0.0025 1-acylglycerol-3P-6,9,12,15-octa + 0.0005 1-acylglycerol-3P-6,9-octa + 0.0067 1-acylglycerol-3P-7,10,13,16,19-docosa + 0.0007 1-acylglycerol-3P-7,10,13,16-docosa + 0.0327 1-acylglycerol-3P-7-hexade + 0.0005 1-acylglycerol-3P-7-octade + 0.0005 1-acylglycerol-3P-7-tetrade + 0.0163 1-acylglycerol-3P-8,11,14,17-eico + 0.0005 1-acylglycerol-3P-8,11-eico + 0.0005 1-acylglycerol-3P-9,12,15,18,21-tetra + 0.0005 1-acylglycerol-3P-9,12,15,18-tetraco + 0.0005 1-acylglycerol-3P-9-eicose + 0.0005 1-acylglycerol-3P-9-heptade + 0.0005 1-acylglycerol-3P-9-octade + 0.0005 1-acylglycerol-3P-9-tetrade + 0.2125 1-acylglycerol-3P-arach + 0.0285 1-acylglycerol-3P-cis-vac + 0.0411 1-acylglycerol-3P-dihomo-gamma + 0.0005 1-acylglycerol-3P-docosa + 0.0005 1-acylglycerol-3P-eico + 0.0011 1-acylglycerol-3P-gamma-lin + 0.0005 1-acylglycerol-3P-heneico + 0.0005 1-acylglycerol-3P-heptade + 0.0005 1-acylglycerol-3P-hexacosa + 0.0005 1-acylglycerol-3P-hexecose + 0.0005 1-acylglycerol-3P-laur + 0.1312 1-acylglycerol-3P-lin + 0.0166 1-acylglycerol-3P-linolen + 0.0319 1-acylglycerol-3P-myrist + 0.0005 1-acylglycerol-3P-nanode + 0.0619 1-acylglycerol-3P-ol + 0.1243 1-acylglycerol-3P-palm + 0.0005 1-acylglycerol-3P-palmn + 0.0005 1-acylglycerol-3P-pentade + 0.1983 1-acylglycerol-3P-stea + 0.0005 1-acylglycerol-3P-tetraco + 0.0005 1-acylglycerol-3P-trico + 0.0005 1-acylglycerol-3P-tridec -> 1-acylglycerol-3P-LD-PE pool (liver tissue)  (cytosol)
   Evidence: PMID 16137925